Enterobacterial common antigen biosynthesis in Erwinia mallotivora

Class: Bacterial outer membrane biogenesis. Proteins placed by automatic annotation (unreviewed entries).

Member: dTDP-4-amino-4,6-dideoxygalactose transaminase (EC 2.6.1.59). Genes: wecE (BG55_15555, A0A014NLK1)
  dTDP-4-amino-4,6-dideoxy-alpha-D-galactose + 2-oxoglutarate = dTDP-4-dehydro-6-deoxy-alpha-D-glucose + L-glutamate [RHEA:10368]
Member: UDP-N-acetylglucosamine 2-epimerase (non-hydrolyzing) (EC 5.1.3.14). Genes: wecB (BG55_15570, A0A014N5K4)
  UDP-N-acetyl-alpha-D-glucosamine = UDP-N-acetyl-alpha-D-mannosamine [RHEA:17213]
Member: UDP-N-acetyl-D-mannosamine dehydrogenase (EC 1.1.1.336). Genes: wecC (BG55_15565, A0A014PUY1)
  UDP-N-acetyl-alpha-D-mannosamine + 2 NAD(+) + H2O = UDP-N-acetyl-alpha-D-mannosaminouronate + 2 NADH + 3 H(+) [RHEA:25780]
Member: UDP-N-acetylglucosamine--undecaprenyl-phosphate N-acetylglucosaminephosphotransferase (EC 2.7.8.33). Genes: wecA (BG55_15580, A0A014NLK6)
  di-trans,octa-cis-undecaprenyl phosphate + UDP-N-acetyl-alpha-D-glucosamine = N-acetyl-alpha-D-glucosaminyl-di-trans,octa-cis-undecaprenyl diphosphate + UMP [RHEA:28090]
Member: lipopolysaccharide N-acetylmannosaminouronosyltransferase (EC 2.4.1.180). Genes: wecG (BG55_15535, A0A014LYJ6)
  UDP-N-acetyl-alpha-D-mannosaminouronate + N-acetyl-alpha-D-glucosaminyl-di-trans,octa-cis-undecaprenyl diphosphate = beta-D-ManNAcA-(1->4)-alpha-D-GlcNAc-di-trans,octa-cis-undecaprenyl diphosphate + UDP + H(+) [RHEA:28366]
Member: TDP-N-acetylfucosamine:lipid II N-acetylfucosaminyltransferase (EC 2.4.1.325). Genes: wecF (BG55_15545, A0A014N5J9)
  beta-D-ManNAcA-(1->4)-alpha-D-GlcNAc-di-trans,octa-cis-undecaprenyl diphosphate + dTDP-4-acetamido-4,6-dideoxy-alpha-D-galactose = alpha-D-FucNAc4-(1->4)-beta-D-ManNAcA-(1->4)-D-GlcNAc-undecaprenyl diphosphate + dTDP + H(+) [RHEA:28759]
Member: dTDP-4-amino-4,6-dideoxy-D-galactose acyltransferase (EC 2.3.1.210). Genes: wecD (BG55_15560, A0A014LYK2)
  dTDP-4-amino-4,6-dideoxy-alpha-D-galactose + acetyl-CoA = dTDP-4-acetamido-4,6-dideoxy-alpha-D-galactose + CoA + H(+) [RHEA:34443]
Other members. Genes: wzxE (BG55_15550, A0A014M9B9), wzzE (BG55_15575, A0A014M9C6), wzyE (BG55_15540, A0A014PUX6)
